MapMan bin: RNA biosynthesis > RNA polymerase I-dependent transcription > basal transcription factor (TFIa/RRN3)
Species: Marchantia polymorpha
Database: MapMan bin assignment (PLAZA 5.0)
Identifier: 15.2.1
Parent bin: RNA biosynthesis > RNA polymerase I-dependent transcription

Genes assigned to this bin (1):
- Mapoly0144s0013
